Pathway: Two-component system - Candidatus Thiothrix singaporensis
KEGG pathway this02020
Organism: Candidatus Thiothrix singaporensis (Prokaryotes > Bacteria > other Gammaproteobacteria > Thiothrix)
Genes are placed on KEGG's reference pathway by orthology. The organism may not use every step.
Class: Environmental Information Processing > Signal transduction

Two-component signal transduction systems enable bacteria to sense, respond, and adapt to changes in their environment or in their intracellular state. Each two-component system consists of a sensor protein-histidine kinase (HK) and a response regulator (RR). In the prototypical two-component pathway, the sensor HK phosphorylates its own conserved His residue in response to a signal(s) in the environment. Subsequently, the phosphoryl group of HK is transferred onto a specific Asp residue on the RR. The activated RR can then effect changes in cellular physiology, often by regulating gene expression. Two-component pathways thus often enable cells to sense and respond to stimuli by inducing changes in transcription.

[Interactions and regulation (reference wiring, genes placed by orthology)]
* Key: -> activation, -| inhibition, => induced expression, =| repressed expression, --- binding, -+- dissociation, ..> indirect effect, -/- lost interaction, ... state change.
* Orthophosphate is linked to phoR (relation type not given)
* phoR -> phoB (phosphorylation)
* Nitrate/Nitrite is linked to HZT40_10145 [narX]/HZT40_10935 [narX] (relation type not given)
* HZT40_10145 [narX]/HZT40_10935 [narX] -> HZT40_10140 [narL] (phosphorylation)
* HZT40_10140 [narL] => HZT40_10960 [narG]; narI
* Magnesium cation is linked to HZT40_05940 [phoQ] (relation type not given)
* HZT40_05940 [phoQ] -> HZT40_05945 [phoP] (phosphorylation)
* Polymyxin B is linked to HZT40_05940 [phoQ] (relation type not given)
* Orthophosphate is linked to HZT40_09120 [senX3] (relation type not given)
* csrA => HZT40_12420 [barA]
* HZT40_12250 [baeS] -> HZT40_12245 [baeR] (phosphorylation)
* HZT40_13870 [cusR] => HZT40_00740 [cusB]; HZT40_00735 [cusA]
* Potassium cation -> HZT40_18625 [kdpD]
* HZT40_18625 [kdpD] -> HZT40_18620 [kdpE] (phosphorylation)
* Nitrogen is linked to HZT40_19830 [ntrY] (relation type not given)
* HZT40_19830 [ntrY] -> HZT40_19835 [ntrX] (phosphorylation)
* HZT40_19835 [ntrX] => nifA
* ntrC => glnA/HZT40_22840 [glnA]
* Succinate/(S)-Malate/L-Aspartate is linked to HZT40_20030 [dctB] (relation type not given)
* HZT40_20030 [dctB] -> HZT40_20025 [dctD] (phosphorylation)
* HZT40_01735 [pilS] -> the complex of HZT40_01730 [pilR] + HZT40_03705 [rpoN] (phosphorylation)
* the complex of HZT40_01730 [pilR] + HZT40_03705 [rpoN] => HZT40_01715 [pilA]/HZT40_01720 [pilA]/HZT40_14645 [pilA]
* Hydrogen is linked to HZT40_06430 [hupV]/HZT40_06475 [hupV] (relation type not given)
* HZT40_06430 [hupV]/HZT40_06475 [hupV] -> HZT40_06445 [hupT]
* HZT40_06445 [hupT] -| HZT40_06460 [hupR] (phosphorylation)
* HZT40_06460 [hupR] => HZT40_15025 [hyaA]; HZT40_06395 [hyaB]/HZT40_15005 [hyaB]; HZT40_01395 [hyaC]
* the complex of HZT40_21775 [pilJ] + HZT40_21770 [pilI] -> HZT40_21760 [pilG]; HZT40_16880 [pilH] (phosphorylation)
* HZT40_15470 [algZ] -> HZT40_15465 [algR] (phosphorylation)
* Oxygen is linked to HZT40_17470 [fixL]/HZT40_07090 [fixL]/HZT40_14925 [fixL] (relation type not given)

[Genes]
* phoR (HZT40_13980): phosphate regulon sensor histidine kinase PhoR [K07636; EC 2.7.13.3]
* phoB (HZT40_10440): phosphate regulon transcriptional regulator PhoB [K07657]
* phoB (HZT40_13975): phosphate regulon transcriptional regulator PhoB [K07657]
* HZT40_09120: GHKL domain-containing protein [K07768; EC 2.7.13.3]
* HZT40_04395: substrate-binding domain-containing protein [K02040]
* pstS (HZT40_06915): phosphate ABC transporter substrate-binding protein PstS [K02040]
* HZT40_10510: substrate-binding domain-containing protein [K02040]
* HZT40_10545: substrate-binding domain-containing protein [K02040]
* HZT40_05940: two-component sensor histidine kinase [K07637; EC 2.7.13.3]
* HZT40_05945: response regulator transcription factor [K07660]
* HZT40_10200: response regulator transcription factor [K07659]
* HZT40_21435: trypsin-like peptidase domain-containing protein [K04771; EC 3.4.21.107]
* HZT40_19435: trypsin-like peptidase domain-containing protein [K04771; EC 3.4.21.107]
* HZT40_05455: Do family serine endopeptidase [K04771; EC 3.4.21.107]
* HZT40_05990: trypsin-like peptidase domain-containing protein [K04771; EC 3.4.21.107]
* HZT40_12250: HAMP domain-containing protein [K07642; EC 2.7.13.3]
* HZT40_12245: response regulator [K07664]
* HZT40_13870: response regulator transcription factor [K07665]
* HZT40_00740: efflux RND transporter periplasmic adaptor subunit [K07798]
* HZT40_00735: efflux RND transporter permease subunit [K07787]
* HZT40_18625: DUF4118 domain-containing protein [K07646; EC 2.7.13.3]
* HZT40_18620: response regulator [K07667]
* HZT40_10285: COX15/CtaA family protein [K02259; EC 1.17.99.9]
* dnaA (HZT40_18765): chromosomal replication initiator protein DnaA [K02313]
* HZT40_15470: histidine kinase [K08082; EC 2.7.13.3]
* HZT40_15465: response regulator transcription factor [K08083]
* HZT40_10145: GAF domain-containing protein [K07673; EC 2.7.13.3]
* HZT40_10935: type IV pili methyl-accepting chemotaxis transducer N-terminal domain-containing protein [K07673; EC 2.7.13.3]
* HZT40_10140: response regulator [K07684]
* HZT40_10960: nitrate reductase subunit alpha [K00370; EC 1.7.5.1, 1.7.99.-]
* narI (HZT40_10970): respiratory nitrate reductase subunit gamma [K00374; EC 1.7.5.1, 1.7.99.-]
* HZT40_16990: ATP-binding protein [K07675; EC 2.7.13.3]
* HZT40_12420: response regulator [K07678; EC 2.7.13.3]
* csrA (HZT40_09830): carbon storage regulator CsrA [K03563]
* glnD (HZT40_05700): [protein-PII] uridylyltransferase [K00990; EC 2.7.7.59]
* ntrC (HZT40_22815): nitrogen regulation protein NR(I) [K07712]
* HZT40_22840: glutamine synthetase III [K01915; EC 6.3.1.2]
* glnA (HZT40_22835): glutamate--ammonia ligase [K01915; EC 6.3.1.2]
* HZT40_19830: HAMP domain-containing protein [K13598; EC 2.7.13.3]
* HZT40_19835: sigma-54-dependent Fis family transcriptional regulator [K13599]
* nifA (HZT40_09115): nif-specific transcriptional activator NifA [K02584]
* HZT40_02025: acetyl-CoA C-acetyltransferase [K00626; EC 2.3.1.9]
* HZT40_06535: acetyl-CoA C-acyltransferase family protein [K00626; EC 2.3.1.9]
* HZT40_20030: sensor histidine kinase [K10125; EC 2.7.13.3]
* HZT40_20025: sigma-54-dependent Fis family transcriptional regulator [K10126]
* HZT40_01735: PAS domain-containing sensor histidine kinase [K02668; EC 2.7.13.3]
* HZT40_01730: sigma-54-dependent Fis family transcriptional regulator [K02667]
* HZT40_03705: RNA polymerase factor sigma-54 [K03092]
* HZT40_01715: pilin [K02650]
* HZT40_01720: pilin [K02650]
* HZT40_14645: hypothetical protein [K02650]
* HZT40_06430: nickel-dependent hydrogenase large subunit [K23549; EC 1.12.99.6]
* HZT40_06475: nickel-dependent hydrogenase large subunit [K23549; EC 1.12.99.6]
* HZT40_06445: PAS domain-containing protein [K19661; EC 2.7.13.3]
* HZT40_06460: sigma-54-dependent Fis family transcriptional regulator [K19641]
* HZT40_15025: hydrogenase small subunit [K06282; EC 1.12.99.6]
* HZT40_06395: nickel-dependent hydrogenase large subunit [K06281; EC 1.12.99.6]
* HZT40_15005: nickel-dependent hydrogenase large subunit [K06281; EC 1.12.99.6]
* HZT40_01395: cytochrome b/b6 domain-containing protein [K03620]
* HZT40_07085: hypothetical protein [K13924; EC 2.1.1.80, 3.1.1.61]
* HZT40_14930: PAS domain-containing protein [K13924; EC 2.1.1.80, 3.1.1.61]
* HZT40_21815: response regulator [K03413]
* HZT40_21775: methyl-accepting chemotaxis protein [K02660]
* HZT40_21770: chemotaxis protein CheW [K02659]
* HZT40_21760: response regulator [K02657]
* HZT40_16880: response regulator [K02658]
* HZT40_21820: chemotaxis protein CheW [K06598]
* HZT40_20230: TRAP transporter substrate-binding protein [K11688]
* HZT40_20240: TRAP transporter large permease subunit [K11690]
* HZT40_17470: HAMP domain-containing histidine kinase [K14986; EC 2.7.13.3]
* HZT40_07090: PAS domain S-box protein [K14986; EC 2.7.13.3]
* HZT40_14925: response regulator [K14986; EC 2.7.13.3]
* HZT40_22870: cyclic nucleotide-binding domain-containing protein [K10914]
* HZT40_02385: Crp/Fnr family transcriptional regulator [K10914]
* petA (HZT40_08180): ubiquinol-cytochrome c reductase iron-sulfur subunit [K00411; EC 7.1.1.8]
* petA (HZT40_08755): ubiquinol-cytochrome c reductase iron-sulfur subunit [K00411; EC 7.1.1.8]
* HZT40_08750: cytochrome b N-terminal domain-containing protein [K00412]
* HZT40_08745: cytochrome c1 [K00413]
* HZT40_22165: c-type cytochrome [K08738]
* HZT40_05030: cache domain-containing protein [K08738]
* HZT40_15150: c-type cytochrome [K08738]
* ccoN (HZT40_03835): cytochrome-c oxidase, cbb3-type subunit I [K00404; EC 7.1.1.9]
* ccoN (HZT40_14190): cytochrome-c oxidase, cbb3-type subunit I [K00404; EC 7.1.1.9]
* ccoO (HZT40_03840): cytochrome-c oxidase, cbb3-type subunit II [K00405]
* ccoO (HZT40_14185): cytochrome-c oxidase, cbb3-type subunit II [K00405]
* HZT40_03845: cbb3-type cytochrome c oxidase subunit 3 [K00407]
* ccoP (HZT40_03850): cytochrome-c oxidase, cbb3-type subunit III [K00406]
* ccoP (HZT40_14175): cytochrome-c oxidase, cbb3-type subunit III [K00406]
* HZT40_08250: cytochrome ubiquinol oxidase subunit I [K00425; EC 7.1.1.7]
* cydB (HZT40_08245): cytochrome d ubiquinol oxidase subunit II [K00426; EC 7.1.1.7]
* cydX (HZT40_08240): cytochrome bd-I oxidase subunit CydX [K00424; EC 7.1.1.7]
* HZT40_21655: TolC family outer membrane protein [K12340]
* HZT40_09965: TolC family protein [K12340]
* HZT40_07415: polysaccharide export protein [K01991]
* HZT40_09505: polysaccharide export protein [K01991]
* HZT40_09885: low molecular weight phosphotyrosine protein phosphatase [K25307; EC 3.1.3.48]
* HZT40_15885: cellulase family glycosylhydrolase [K01179; EC 3.2.1.4]
* HZT40_00750: Hpt domain-containing protein [K20976]
* HZT40_12410: Hpt domain-containing protein [K20976]
